Role of LAT2/NTAL/LAB on calcium mobilization

Organism: Drosophila melanogaster
Source: Reactome R-DME-2730905

Inferred computationally, by protein orthology, from the curated human pathway; names of forms and residue numbers follow that pathway's proteins.

Evidence (PubMed): 17993265, 17420272, 20643813, 15477350, 15477348, 17911602

Part of: Fc epsilon receptor (FCERI) signaling

Steps in order:

1. PI3K associates with phosphorylated GAB2
Reaction: PI3K [cytosol] + p-10Y-NTAL:p-SHC1:GRB2:SOS:p-3Y-GAB2 [plasma membrane] -> p-10Y-NTAL:p-SHC1:GRB2:SOS:p-3Y-GAB2:PI3K [plasma membrane]
Where:
  PI3K = complex of Pi3K92E(1-1070), Pi3K21B(1-724)
  p-10Y-NTAL:p-SHC1:GRB2:SOS:p-3Y-GAB2 = complex of p-10Y-NTAL:p-SHC1:GRB2:SOS, phospho-dos(1-676) {O4'-phospho-L-tyrosine at 452, O4'-phospho-L-tyrosine at 476, O4'-phospho-L-tyrosine at 584}, PIP3
  p-10Y-NTAL:p-SHC1:GRB2:SOS = complex of p-SHC1:GRB2:SOS, Ghost homologue of p-10Y-LAT2
  p-SHC1:GRB2:SOS = complex of phospho-Shc(111-583) {O4'-phospho-L-tyrosine at 239, O4'-phospho-L-tyrosine at 240, O4'-phospho-L-tyrosine at 317}, GRB2-1:SOS1
  GRB2-1:SOS1 = complex of drk(1-217), Sos
  PIP3 = 1-phosphatidyl-1D-myo-inositol 3,4,5-trisphosphate(7-)
  p-10Y-NTAL:p-SHC1:GRB2:SOS:p-3Y-GAB2:PI3K = complex of PI3K, p-10Y-NTAL:p-SHC1:GRB2:SOS:p-3Y-GAB2
Evidence (PubMed): 21653832, 10068651, 16456001
Followed by: step 2

2. Phosphorylation of PIP2 to PIP3 by PI3K
Reaction: ATP [cytosol] + PIP2 [plasma membrane] -> ADP [cytosol] + PIP3 [plasma membrane]
Catalyst: p-10Y-NTAL:p-SHC1:GRB2:SOS:p-3Y-GAB2:PI3K [plasma membrane], 1-phosphatidylinositol-4,5-bisphosphate 3-kinase activity (active unit: PI3K) (EC 2.7.1.153)
Where:
  PIP2 = 1-phosphatidyl-1D-myo-inositol 4,5-bisphosphate(5-)
Evidence (PubMed): 2833705, 12660731
Followed by: step 3

3. Translocation of PDK1 to Plasma membrane
Reaction: PIP3, PI(3,4)P2 [plasma membrane] + PDPK1 (Pdk1) [cytosol] -> PDK1:PIP2,PIP3 [plasma membrane]
Where:
  PIP3, PI(3,4)P2 = any of PIP3, PI(3,4)P2
  PI(3,4)P2 = 1-phosphatidyl-1D-myo-inositol 3,4-bisphosphate
  PDK1:PIP2,PIP3 = complex of PIP3, PI(3,4)P2, PDPK1 (Pdk1)
Evidence (PubMed): 10698680
Leads on, in another pathway, to: Translocation of PKC theta to plasma membrane (in Downstream TCR signaling)

Participating genes (7): Pdk1, Pi3K21B, Pi3K92E, Shc, Sos, dos, drk